# Naphthalene degradation - Aquipseudomonas alcaligenes
KEGG pathway palc00626
Organism: Aquipseudomonas alcaligenes (Prokaryotes > Bacteria > other Gammaproteobacteria > Aquipseudomonas)
Derived from the reference map by orthology, which does not show that the pathway is active here.
Only part of this genome's gene assignments is listed here.
Class: Metabolism > Xenobiotics biodegradation and metabolism

Reactions
* 1-Hydroxymethylnaphthalene => 1-Naphthaldehyde. 1-Hydroxymethylnaphthalene + NAD+ <=> 1-Naphthaldehyde + NADH + H+ (R06917, EC 1.1.1.1). Catalysed by S-(hydroxymethyl)glutathione dehydrogenase / alcohol dehydrogenase: A0T30_17100; alcohol dehydrogenase, propanol-preferring: A0T30_01280.
* (2-Naphthyl)methanol => 2-Naphthaldehyde. (2-Naphthyl)methanol + NAD+ <=> 2-Naphthaldehyde + NADH + H+ (R06927, EC 1.1.1.1). Catalysed by S-(hydroxymethyl)glutathione dehydrogenase / alcohol dehydrogenase: A0T30_17100; alcohol dehydrogenase, propanol-preferring: A0T30_01280.
